L-isoleucine biosynthesis in Mycolicibacterium canariasense

Class: Amino-acid biosynthesis. Proteins placed by automatic annotation (unreviewed entries).

Sub-pathway: 2-oxobutanoate from L-threonine
Step 1 of 1: threonine ammonia-lyase (EC 4.3.1.19). Genes: ilvA (RMCC_3122, A0A100WDE6)
  L-threonine = 2-oxobutanoate + NH4(+) [RHEA:22108]

Sub-pathway: L-isoleucine from 2-oxobutanoate
Step 1 of 4: acetolactate synthase (EC 2.2.1.6). Genes: RMCC_2082 (A0A100WBS0), RMCC_3903 (A0A100WE47), RMCC_4268 (A0A100WFG0), ilvH (RMCC_2083, A0A117I9N3), ilvB (RMCC_4049, A0A117IAY3), RMCC_4859 (A0A117IBF7)
  2 pyruvate + H(+) = (2S)-2-acetolactate + CO2 [RHEA:25249]
Step 2 of 4: ketol-acid reductoisomerase (NADP(+)) (EC 1.1.1.86); ketol-acid reductoisomerase [NAD(P)(+)] (EC 1.1.1.383). Genes: ilvC (RMCC_2084, A0A124E1Y5)
  (2R)-2,3-dihydroxy-3-methylbutanoate + NADP(+) = (2S)-2-acetolactate + NADPH + H(+) [RHEA:22068]
  (2R,3R)-2,3-dihydroxy-3-methylpentanoate + NADP(+) = (S)-2-ethyl-2-hydroxy-3-oxobutanoate + NADPH + H(+) [RHEA:13493]
Step 3 of 4: dihydroxy-acid dehydratase (EC 4.2.1.9). Genes: ilvD (RMCC_3135, A0A117IAE3)
  (2R)-2,3-dihydroxy-3-methylbutanoate = 3-methyl-2-oxobutanoate + H2O [RHEA:24809]
  (2R,3R)-2,3-dihydroxy-3-methylpentanoate = (S)-3-methyl-2-oxopentanoate + H2O [RHEA:27694]
Step 3 of 4: dihydroxy-acid dehydratase (EC 4.2.1.9). Genes: ilvD (RMCC_6694, A0A100WKR8)
  (2R,3R)-2,3-dihydroxy-3-methylpentanoate = (S)-3-methyl-2-oxopentanoate + H2O [RHEA:27694]
  (2R)-2,3-dihydroxy-3-methylbutanoate = 3-methyl-2-oxobutanoate + H2O [RHEA:24809]
Step 4 of 4: branched-chain-amino-acid transaminase (EC 2.6.1.42). Genes: RMCC_0255 (A0A117I8J4)
  L-leucine + 2-oxoglutarate = 4-methyl-2-oxopentanoate + L-glutamate [RHEA:18321]
  L-isoleucine + 2-oxoglutarate = (S)-3-methyl-2-oxopentanoate + L-glutamate [RHEA:24801]
  L-valine + 2-oxoglutarate = 3-methyl-2-oxobutanoate + L-glutamate [RHEA:24813]
